Fatty acid beta-oxidation in Nicoletella semolina

Class: Lipid metabolism. Proteins placed by automatic annotation (unreviewed entries).

Member: 3-hydroxyacyl-CoA dehydrogenase (EC 1.1.1.35). Genes: EV693_1149 (A0A4R2N5F6)
  a (3S)-3-hydroxyacyl-CoA + NAD(+) = a 3-oxoacyl-CoA + NADH + H(+) [RHEA:22432]
